Pathway: Starch and sucrose metabolism - Tabrizicola piscis
KEGG pathway taw00500
Organism: Tabrizicola piscis (Prokaryotes > Bacteria > Alphaproteobacteria > Tabrizicola)
The steps and any description are KEGG's general ones. This genome's genes are matched to them by orthology.
Class: Metabolism > Carbohydrate metabolism

Glycogen biosynthesis, glucose-1P => glycogen/starch (module M00854, complete in this genome)
1. D-Glucose 1-phosphate => UDP-glucose. UTP + D-Glucose 1-phosphate <=> Diphosphate + UDP-glucose (R00289, EC 2.7.7.9). Catalysed by UTP--glucose-1-phosphate uridylyltransferase: EI545_04380, galU (EI545_10485).
2. UDP-glucose => Amylose. Reaction R00292. No gene is listed for this step.
3. From the substrate of step 1: D-Glucose 1-phosphate => ADP-glucose. ATP + D-Glucose 1-phosphate <=> Diphosphate + ADP-glucose (R00948, EC 2.7.7.27). Catalysed by glucose-1-phosphate adenylyltransferase: glgC (EI545_00520).
4. ADP-glucose => Amylose. ADP-glucose + Amylose <=> ADP + Amylose (R02421, EC 2.4.1.21). Catalysed by starch synthase: glgA (EI545_00515).
5. Amylose <=> Starch (R02110, EC 2.4.1.18). Catalysed by 1,4-alpha-glucan branching enzyme: glgB (EI545_00525).

Glycogen degradation, glycogen => glucose-6P (module M00855, partly present)
1. Starch => D-Glucose 1-phosphate. Starch + Orthophosphate <=> Amylose + D-Glucose 1-phosphate (R02111, EC 2.4.1.1). Catalysed by glycogen phosphorylase: EI545_00530.
2. D-Glucose 1-phosphate <=> D-Glucose 6-phosphate (R08639, EC 5.4.2.2). Catalysed by phosphoglucomutase: EI545_00505.

Further reactions
- Starch => Maltodextrin. Starch + n H2O <=> (n+1) Maltodextrin (R11261, EC 3.2.1.68). Catalysed by isoamylase: glgX (EI545_00510).
- D-Glucose => D-Glucose 6-phosphate. ATP + D-Glucose <=> ADP + D-Glucose 6-phosphate (R00299, EC 2.7.1.2). Catalysed by glucokinase: EI545_00320.
- D-Glucose 6-phosphate <=> D-Fructose 6-phosphate (R00771, EC 5.3.1.9). Catalysed by glucose-6-phosphate isomerase: EI545_00450.
- Cellobiose => D-Glucose. Cellobiose + H2O <=> 2 D-Glucose (R00306, EC 3.2.1.21). Catalysed by beta-glucosidase: EI545_00315.
- Cellodextrin => Cellobiose + D-Glucose. Cellodextrin + (n-2) H2O <=> (n-2) D-Glucose + Cellobiose (R02887, EC 3.2.1.21). Catalysed by beta-glucosidase: EI545_00315.
- Maltose => D-Glucose. Maltose + H2O <=> 2 D-Glucose (R00028, EC 3.2.1.20). Catalysed by alpha-glucosidase: EI545_00290, EI545_13685.
- Sucrose => D-Glucose + D-Fructose. Sucrose + H2O <=> D-Fructose + D-Glucose (R00801, EC 3.2.1.20). Catalysed by alpha-glucosidase: EI545_00290, EI545_13685.
- D-Fructose => D-Fructose 6-phosphate. ATP + D-Fructose <=> ADP + D-Fructose 6-phosphate (R00760, EC 2.7.1.4). Catalysed by fructokinase: EI545_15435.
- Sucrose => D-Fructose + Amylose. Sucrose + Amylose <=> D-Fructose + Amylose (R01823, EC 2.4.1.4). Catalysed by amylosucrase: EI545_09680.
- beta-D-Glucoside => D-Glucose. beta-D-Glucoside + H2O <=> D-Glucose + ROH (R03527, EC 3.2.1.21). Catalysed by beta-glucosidase: EI545_00315.

Modules complete in this genome
- Glycogen biosynthesis, glucose-1P => glycogen/starch (M00854)
